Glycolysis/gluconeogenesis in Neglecta timonensis DSM 102082
Subsystem of AGORA2 Neglecta timonensis DSM 102082, a genome-scale metabolic model of Neglecta timonensis DSM 102082, version 2.01. It holds 26 reactions and 27 genes.
Reactions are grouped by the subsystem they have in other AGORA2 strains.

reaction | equation | compartment | EC | gene rule | PMID
Acetyl Coenzyme A Synthetase | Acetate + ATP + CoA → Acetyl-CoA + AMP + Diphosphate | cytoplasm | 6.2.1.1 | BN3911_RS00965 or BN3911_RS06180 | -
alcohol dehydrogenase (ethanol) | Ethanol + NAD+ ⇌ Acetaldehyde + H+ + NADH | cytoplasm | 1.1.1.1, 1.1.1.71 | BN3911_RS06750 or BN3911_RS08405 or adhE [BN3911_RS11415] or BN3911_RS02070 | -
Enolase | D-Glycerate 2-phosphate ⇌ H2O + Phosphoenolpyruvate | cytoplasm | 4.2.1.11 | eno [BN3911_RS04340] | -
Pyruvate Kinase | ADP + H+ + Phosphoenolpyruvate → ATP + Pyruvate | cytoplasm | 2.7.1.40 | pyk [BN3911_RS00840] | -
L-Lactate Dehydrogenase | L-lactate + NAD+ ⇌ H+ + NADH + Pyruvate | cytoplasm | 1.1.1.27 | BN3911_RS00900 or BN3911_RS15050 | -
Pyruvate,phosphate dikinase. | ATP + phosphate + Pyruvate → AMP + H+ + Phosphoenolpyruvate + Diphosphate | cytoplasm | 2.7.9.1 | ppdK [BN3911_RS12725] | -
GTP:Pyruvate O2-Phosphotransferase | GDP + H+ + Phosphoenolpyruvate → GTP + Pyruvate | cytoplasm | 2.7.1.40 | pyk [BN3911_RS00840] | -
CTP:Pyruvate O2-Phosphotransferase | CDP + H+ + Phosphoenolpyruvate → CTP + Pyruvate | cytoplasm | 2.7.1.40 | pyk [BN3911_RS00840] | -
UTP:Pyruvate O2-Phosphotransferase | H+ + Phosphoenolpyruvate + UDP → Pyruvate + UTP | cytoplasm | 2.7.1.40 | pyk [BN3911_RS00840] | -
DATP:Pyruvate O2-Phosphotransferase | dADP + H+ + Phosphoenolpyruvate → dATP + Pyruvate | cytoplasm | 2.7.1.40 | pyk [BN3911_RS00840] | -
DATP:Pyruvate O2-Phosphotransferase | dGDP + H+ + Phosphoenolpyruvate → dGTP + Pyruvate | cytoplasm | 2.7.1.40 | pyk [BN3911_RS00840] | -
fructose-1-phosphate kinase | ATP + D-Fructose 1-phosphate → ADP + D-Fructose 1,6-bisphosphate + H+ | cytoplasm | 2.7.1.56 | pfkB [BN3911_RS01405] | -
Fructose-Bisphosphate Aldolase | D-Fructose 1,6-bisphosphate ⇌ Dihydroxyacetone phosphate + Glyceraldehyde 3-phosphate | cytoplasm | 4.1.2.13 | fba [BN3911_RS11390] | -
Triose-Phosphate Isomerase | Dihydroxyacetone phosphate ⇌ Glyceraldehyde 3-phosphate | cytoplasm | 5.3.1.1 | tpiA [BN3911_RS05660] | -
Glyceraldehyde-3-Phosphate Dehydrogenase | Glyceraldehyde 3-phosphate + NAD+ + phosphate ⇌ 3-Phospho-D-glyceroyl phosphate + H+ + NADH | cytoplasm | 1.2.1.12, 1.2.1.59 | gap [BN3911_RS13790] | -
Phosphoglycerate Kinase | 3-Phospho-D-glycerate + ATP ⇌ 3-Phospho-D-glyceroyl phosphate + ADP | cytoplasm | 2.7.2.3 | BN3911_RS05655 | -
aldose 1-epimerase (glucose), reversible | beta D-glucose ⇌ D-glucose | cytoplasm | 5.1.3.3 | BN3911_RS10715 | -
glucose-1-phosphate adenylyltransferase | ATP + D-Glucose 1-phosphate + H+ → ADP alpha-D-glucoside(2-) + Diphosphate | cytoplasm | 2.7.7.27 | BN3911_RS10135 and glgD [BN3911_RS10140] | -
pyruvate dehydrogenase (dihydrolipoamide dehydrogenase) | dihydrolipoamide + NAD+ → H+ + lipoamide + NADH | cytoplasm | 1.8.1.4 | BN3911_RS05275 | -
Phosphoenolpyruvate Carboxykinase (GTP) | GTP + Oxaloacetate → CO2 + GDP + Phosphoenolpyruvate | cytoplasm | 4.1.1.32 | BN3911_RS01090 | -
Phosphofructokinase | ATP + D-Tagatose 6-phosphate → ADP + H+ + D-Tagatose 1,6-biphosphate | cytoplasm | 2.7.1.11 | BN3911_RS12405 or pfkA [BN3911_RS13865] | -
Glucose-6-Phosphate Isomerase | D-Glucose 6-phosphate ⇌ D-Fructose 6-phosphate | cytoplasm | 5.3.1.9 | BN3911_RS06100 | -
beta-D-Glucose 6-phosphate ketol-isomerase | beta-D-glucose 6-phosphate ⇌ D-Fructose 6-phosphate | cytoplasm | 5.3.1.9 | BN3911_RS06100 | -
Phosphofructokinase | ATP + D-Fructose 6-phosphate → ADP + D-Fructose 1,6-bisphosphate + H+ | cytoplasm | 2.7.1.11 | pfkA [BN3911_RS13865] or BN3911_RS12405 | -
Phosphoglycerate Mutase | D-Glycerate 2-phosphate ⇌ 3-Phospho-D-glycerate | cytoplasm | 5.4.2.1, 5.4.2.11, 5.4.2.12 | BN3911_RS15100 or gpmI [BN3911_RS05665] | -
phosphoglucomutase | beta D-Glucose 1-phosphate ⇌ beta-D-glucose 6-phosphate | cytoplasm | 5.4.2.2 | pgmB [BN3911_RS02045] | -